Path2Models BMID000000141559: Cyanoamino acid metabolism
Organism: Aerococcus urinae (strain ACS-120-V-Col10a)
4 reactions and 5 genes.
The model assigns no subsystems; reactions are grouped by the KEGG pathway of their KEGG reaction, so a group may be only a fragment of its pathway. Arrows are two-way because the pipeline did not curate directions.

- (6R)-5,10-methylenetetrahydrofolate + H2O + glycine <-> L-serine + (6S)-5,6,7,8-tetrahydrofolate in the intracellular. 5,10-Methylenetetrahydrofolate:glycine hydroxymethyltransferase (EC 2.1.2.1), encoded by HMPREF9243_1263 or MetaCyc_GI3R_1248_MONOMER.
- formamide + H2O <-> NH4(+) + formate in the intracellular. Formamide amidohydrolase (EC 3.5.1.49), encoded by MetaCyc_GI3R_1794_MONOMER.
- NH4(+) + L-aspartate(1-) <-> L-asparagine zwitterion + H2O in the intracellular. L-Asparagine amidohydrolase (EC 3.5.1.1, 3.5.1.38, 3.5.5.4), encoded by HMPREF9243_0013 or MetaCyc_GI3R_13_MONOMER.
- H(+) + diphosphate(3-) + AMP + L-asparagine zwitterion <-> NH4(+) + ATP + L-aspartate(1-) in the intracellular. L-aspartate:ammonia ligase (AMP-forming) (EC 6.3.1.1, 6.3.5.4), encoded by HMPREF9243_0013.